Sphingolipid metabolism in Malassezia pachydermatis

Class: Lipid metabolism. Proteins placed by automatic annotation (unreviewed entries).

Member: sphingolipid 4-desaturase (EC 1.14.19.17). Genes: Malapachy_2980 (A0A0M8MYT7)
  an N-acylsphinganine + 2 Fe(II)-[cytochrome b5] + O2 + 2 H(+) = an N-acylsphing-4-enine + 2 Fe(III)-[cytochrome b5] + 2 H2O [RHEA:46544]
Other members. Genes: Malapachy_0099 (A0A0M8MTK4), Malapachy_3381 (A0A0M9VR81)
